Glyoxylate Metabolism in Psychromonas ingrahamii 37
Subsystem of EMBL GEMs Psychromonas ingrahamii 37, a genome-scale metabolic model of Psychromonas ingrahamii 37. It holds 3 reactions and 3 genes.
The model file names no subsystems; reactions are grouped by the subsystem or pathway that their identifiers have in BiGG, VMH, KEGG or MetaCyc, so a group may be only a fragment of its pathway.

- ATP + (R)-Glycerate → 3-Phospho-D-glycerate + ADP + H+ in the cytosol. Glycerate kinase (EC 2.7.1.31), encoded by WP_011769057.1.
- Glyoxylate + H+ + NADH → Glycolate + NAD+ in the cytosol. Glycolate dehydrogenase (NAD) (EC 1.1.1.79), encoded by WP_011770437.1 or WP_011771594.1.
- Glyoxylate + H+ + NADPH → Glycolate + NADP+ in the cytosol. Glycolate dehydrogenase (NADP) (EC 1.1.1.79), encoded by WP_011770437.1.